Oxidative phosphorylation - Brevundimonas staleyi
KEGG pathway bsta00190
Organism: Brevundimonas staleyi (Prokaryotes > Bacteria > Alphaproteobacteria > Brevundimonas)
Derived from the reference map by orthology, which does not show that the pathway is active here.
Class: Metabolism > Energy metabolism

[Genes]
  ACETK8_14105: NADH-quinone oxidoreductase subunit
  ACETK8_14100: NADH-quinone oxidoreductase subunit
  ACETK8_14095: NADH-quinone oxidoreductase subunit

[Modules complete in this genome]
  Cytochrome bd ubiquinol oxidase (M00153)
  NADH:quinone oxidoreductase, prokaryotes (M00144)
  Succinate dehydrogenase, prokaryotes (M00149)
  Cytochrome bc1 complex respiratory unit (M00151)
  Cytochrome c oxidase, prokaryotes (M00155)
  F-type ATPase, prokaryotes and chloroplasts (M00157)
